# Cell cycle organisation > DNA replication > initiation > GINS DNA replication fork maintenance complex > component PSF3

Organism: Triticum dicoccoides
Source: MapMan bin assignment (PLAZA 5.0)

Genes assigned to this bin (4):
- LOC119287770 (probable DNA replication complex GINS protein PSF3)
- LOC119272178 (probable DNA replication complex GINS protein PSF3)
- LOC119349115 (probable DNA replication complex GINS protein PSF3)
- LOC119277248 (probable DNA replication complex GINS protein PSF3)

Identifier: 13.2.2.5.3
Parent bin: Cell cycle organisation > DNA replication > initiation > GINS DNA replication fork maintenance complex
